Valine, leucine and isoleucine degradation in Niastella populi 208
Subsystem of EMBL GEMs Niastella populi 208, a genome-scale metabolic model of Niastella populi 208. It holds 4 reactions and 2 genes.
The model file names no subsystems; reactions are grouped by the subsystem or pathway that their identifiers have in BiGG, VMH, KEGG or MetaCyc, so a group may be only a fragment of its pathway.

- H2O + 2-Methylprop-2-enoyl-CoA -> (S)-3-Hydroxyisobutyryl-CoA in the cytosol. 3-hydroxyacyl-CoA dehydratase (3-hydroxyisobutyryl-CoA) (mitochondria) (EC 4.2.1.17), no gene assigned.
- H2O + Trans-2-Methylbut-2-enoyl-CoA <-> (S)-3-Hydroxy-2-methylbutyryl-CoA in the cytosol. 2 Methylprop 2 enoyl CoA  2 Methylbut 2 enoyl CoA (EC 4.2.1.17), no gene assigned.
- NAD+ + (S)-3-Hydroxy-2-methylbutyryl-CoA <-> H+ + NADH + 2-Methyl-3-acetoacetyl-CoA in the cytosol. 3 hydroxyacyl CoA dehydrogenase  2 Methylacetoacetyl CoA (EC 1.1.1.35), encoded by WP_081169594.1.
- CoA + 2-Methyl-3-acetoacetyl-CoA -> Acetyl-CoA + Propanoyl-CoA in the cytosol. 2-Methylacetyl-CoA thiolase (EC 2.3.1.9), encoded by WP_081166814.1.

Genes: WP_081169594.1, WP_081166814.1